Sucrose metabolism in Kosakonia oryziphila

Class: Glycan biosynthesis. Proteins placed by automatic annotation (unreviewed entries).

Other members. Genes: GA0061070_100991 (A0A1C4C020)
